One subsystem of EMBL GEMs Zhongshania aliphaticivorans SM2, a genome-scale metabolic model of Zhongshania aliphaticivorans SM2: 104 reactions and 21 genes.
The model file names no subsystems; reactions are grouped by the subsystem or pathway that their identifiers have in BiGG, VMH, KEGG or MetaCyc, so a group may be only a fragment of its pathway.

1. 1,2 diacylglycerol transport via flipping (periplasm to cytoplasm, n-C16:1)
   1,2-Diacyl-sn-glycerol (dihexadec-9-enoyl, n-C16:1) [periplasm] → 1,2-Diacyl-sn-glycerol (dihexadec-9-enoyl, n-C16:1) [cytosol]

2. 1,2 diacylglycerol transport via flipping (periplasm to cytoplasm, n-C18:1)
   1,2-Diacyl-sn-glycerol (dioctadec-11-enoyl, n-C18:1) [periplasm] → 1,2-Diacyl-sn-glycerol (dioctadec-11-enoyl, n-C18:1) [cytosol]

3. 2-Acyl-sn-glycero-3-phosphoethanolamine (n-C12:0) transporter via facilitated diffusion (periplasm)
   2-Acyl-sn-glycero-3-phosphoethanolamine (n-C12:0) [periplasm] → 2-Acyl-sn-glycero-3-phosphoethanolamine (n-C12:0) [cytosol]

4. 2-Acyl-sn-glycero-3-phosphoethanolamine (n-C14:0) transporter via facilitated diffusion (periplasm)
   2-Acyl-sn-glycero-3-phosphoethanolamine (n-C14:0) [periplasm] → 2-Acyl-sn-glycero-3-phosphoethanolamine (n-C14:0) [cytosol]

5. 2-Acyl-sn-glycero-3-phosphoethanolamine (n-C14:1) transporter via facilitated diffusion (periplasm)
   2-Acyl-sn-glycero-3-phosphoethanolamine (n-C14:1) [periplasm] → 2-Acyl-sn-glycero-3-phosphoethanolamine (n-C14:1) [cytosol]

6. 2-Acyl-sn-glycero-3-phosphoethanolamine (n-C16:0) transporter via facilitated diffusion (periplasm)
   2-Acyl-sn-glycero-3-phosphoethanolamine (n-C16:0) [periplasm] → 2-Acyl-sn-glycero-3-phosphoethanolamine (n-C16:0) [cytosol]

7. 2-Acyl-sn-glycero-3-phosphoethanolamine (n-C16:1) transporter via facilitated diffusion (periplasm)
   2-Acyl-sn-glycero-3-phosphoethanolamine (n-C16:1) [periplasm] → 2-Acyl-sn-glycero-3-phosphoethanolamine (n-C16:1) [cytosol]

8. 2-Acyl-sn-glycero-3-phosphoethanolamine (n-C18:0) transporter via facilitated diffusion (periplasm)
   2-Acyl-sn-glycero-3-phosphoethanolamine (n-C18:0) [periplasm] → 2-Acyl-sn-glycero-3-phosphoethanolamine (n-C18:0) [cytosol]

9. 2-Acyl-sn-glycero-3-phosphoethanolamine (n-C18:1) transporter via facilitated diffusion (periplasm)
   2-Acyl-sn-glycero-3-phosphoethanolamine (n-C18:1) [periplasm] → 2-Acyl-sn-glycero-3-phosphoethanolamine (n-C18:1) [cytosol]

10. 2-Acyl-sn-glycero-3-phosphoglycerol (n-C12:0) transporter via facilitated diffusion (periplasm)
   2-Acyl-sn-glycero-3-phosphoglycerol (n-C12:0) [periplasm] → 2-Acyl-sn-glycero-3-phosphoglycerol (n-C12:0) [cytosol]

11. 2-Acyl-sn-glycero-3-phosphoglycerol (n-C14:0) transporter via facilitated diffusion (periplasm)
   2-Acyl-sn-glycero-3-phosphoglycerol (n-C14:0) [periplasm] → 2-Acyl-sn-glycero-3-phosphoglycerol (n-C14:0) [cytosol]

12. 2-Acyl-sn-glycero-3-phosphoglycerol (n-C14:1) transporter via facilitated diffusion (periplasm)
   2-Acyl-sn-glycero-3-phosphoglycerol (n-C14:1) [periplasm] → 2-Acyl-sn-glycero-3-phosphoglycerol (n-C14:1) [cytosol]

13. 2-Acyl-sn-glycero-3-phosphoglycerol (n-C16:0) transporter via facilitated diffusion (periplasm)
   2-Acyl-sn-glycero-3-phosphoglycerol (n-C16:0) [periplasm] → 2-Acyl-sn-glycero-3-phosphoglycerol (n-C16:0) [cytosol]

14. 2-Acyl-sn-glycero-3-phosphoglycerol (n-C16:1) transporter via facilitated diffusion (periplasm)
   2-Acyl-sn-glycero-3-phosphoglycerol (n-C16:1) [periplasm] → 2-Acyl-sn-glycero-3-phosphoglycerol (n-C16:1) [cytosol]

15. 2-Acyl-sn-glycero-3-phosphoglycerol (n-C18:0) transporter via facilitated diffusion (periplasm)
   2-Acyl-sn-glycero-3-phosphoglycerol (n-C18:0) [periplasm] → 2-Acyl-sn-glycero-3-phosphoglycerol (n-C18:0) [cytosol]

16. 2-Acyl-sn-glycero-3-phosphoglycerol (n-C18:1) transporter via facilitated diffusion (periplasm)
   2-Acyl-sn-glycero-3-phosphoglycerol (n-C18:1) [periplasm] → 2-Acyl-sn-glycero-3-phosphoglycerol (n-C18:1) [cytosol]

17. D Glycerate 2 phosphate phosphate antiporter periplasm
   Phosphate [cytosol] + D-Glycerate 2-phosphate [periplasm] → D-Glycerate 2-phosphate [cytosol] + Phosphate [periplasm]

18. 3,4DHBZ1t LPAREN pp RPAREN
   H+ [periplasm] + 3,4-Dihydroxybenzoate [periplasm] ⇌ H+ [cytosol] + 3,4-Dihydroxybenzoate [cytosol]

19. H+/Isovalerate symport (periplasm)
   H+ [periplasm] + 3-Methylbutanoic acid [periplasm] → H+ [cytosol] + 3-Methylbutanoic acid [cytosol]
   Genes: AZF00_RS13975 [WP_008251359_1]

20. Na+/Isovalerate symport (periplasm)
   Sodium [periplasm] + 3-Methylbutanoic acid [periplasm] → Sodium [cytosol] + 3-Methylbutanoic acid [cytosol]
   Genes: AZF00_RS13975 [WP_008251359_1]

21. 3 Phospho D glycerate phosphate antiporter periplasm
   Phosphate [cytosol] + 3-Phospho-D-glycerate [periplasm] → 3-Phospho-D-glycerate [cytosol] + Phosphate [periplasm]

22. 4 hydroxyphenylacetate transport in via proton symport periplasm
   H+ [periplasm] + 4-Hydroxyphenylacetate [periplasm] → H+ [cytosol] + 4-Hydroxyphenylacetate [cytosol]

23. 4-hydroxy-L-threonine transport
   H+ [periplasm] + 4-Hydroxy-L-threonine [periplasm] ⇌ 4-Hydroxy-L-threonine [cytosol] + H+ [cytosol]

24. Cisaconitate transport periplasm
   Cis-Aconitate [periplasm] → Cis-Aconitate [cytosol]

25. Acetate reversible transport via proton symport (periplasm)
   Acetate [periplasm] + H+ [periplasm] ⇌ Acetate [cytosol] + H+ [cytosol]
   Genes: AZF00_RS13975 [WP_008251359_1]

26. Na+/Acetate symport (periplasm)
   Acetate [periplasm] + Sodium [periplasm] ⇌ Acetate [cytosol] + Sodium [cytosol]
   Genes: AZF00_RS13975 [WP_008251359_1]

27. Arsenite transporter via sodium antiport (periplasm)
   Arsenite [cytosol] + Sodium [periplasm] → Sodium [cytosol] + Arsenite [periplasm]
   Genes: arsB [WP_062383712_1]

28. L-aspartate transport in via proton symport (periplasm)
   L-Aspartate [periplasm] + H+ [periplasm] → L-Aspartate [cytosol] + H+ [cytosol]
   Genes: AZF00_RS18250 [WP_008252956_1]

29. Butanol transport via proton symport (periplasm)
   H+ [periplasm] + Butanol [periplasm] ⇌ H+ [cytosol] + Butanol [cytosol]

30. Butyrate transport via proton symport, reversible (periplasm)
   Butyrate (n-C4:0) [periplasm] + H+ [periplasm] ⇌ Butyrate (n-C4:0) [cytosol] + H+ [cytosol]
   Genes: AZF00_RS13975 [WP_008251359_1]

31. Butyrate transport via sodium symport (periplasm)
   Butyrate (n-C4:0) [periplasm] + Sodium [periplasm] → Butyrate (n-C4:0) [cytosol] + Sodium [cytosol]
   Genes: AZF00_RS13975 [WP_008251359_1]

32. CO2 transporter via diffusion (periplasm)
   CO2 [periplasm] ⇌ CO2 [cytosol]
   Genes: none (spontaneous)

33. Chromate transport via ABC system (periplasm)
   ATP [cytosol] + H2O [cytosol] + Chromate [periplasm] → ADP [cytosol] + H+ [cytosol] + Phosphate [cytosol] + Chromate [cytosol]
   Genes: AZF00_RS08470 [WP_008247897_1] and cysW [WP_008247899_1] and cysT [WP_008247911_1] and AZF00_RS08485 [WP_008247919_1]

34. D-alanine transport in via proton symport (periplasm)
   D-Alanine [periplasm] + H+ [periplasm] → D-Alanine [cytosol] + H+ [cytosol]

35. Deoxy D ribose transport via proton symport periplasm
   H+ [periplasm] + Deoxyribose [periplasm] ⇌ H+ [cytosol] + Deoxyribose [cytosol]

36. Ethanol reversible transport via diffusion (periplasm)
   Ethanol [periplasm] ⇌ Ethanol [cytosol]
   Genes: none (spontaneous)

37. Iron (II) transport via ABC system (GTP) (periplasm)
   GTP [cytosol] + H2O [cytosol] + Fe2+ [periplasm] → Fe2+ [cytosol] + GDP [cytosol] + H+ [cytosol] + Phosphate [cytosol]
   Genes: ychF [WP_062384133_1]

38. Iron (III) transport via ABC system (GTP) (periplasm)
   GTP [cytosol] + H2O [cytosol] + Fe3+ [periplasm] → Fe3+ [cytosol] + GDP [cytosol] + H+ [cytosol] + Phosphate [cytosol]
   Genes: ychF [WP_062384133_1]

39. Enterochelin transport2 via ABC system periplasm
   ATP [cytosol] + Enterochelin [cytosol] + H2O [cytosol] → ADP [cytosol] + H+ [cytosol] + Phosphate [cytosol] + Enterochelin [periplasm]
   Genes: AZF00_RS01390 [WP_062382693_1]

40. Formamide transport
   Formamide [cytosol] ⇌ Formamide [periplasm]

41. Sn-glycerol-3-phosphoethanolamine transport via ABC system (periplasm)
   ATP [cytosol] + H2O [cytosol] + Sn-Glycero-3-phosphoethanolamine [periplasm] → ADP [cytosol] + Sn-Glycero-3-phosphoethanolamine [cytosol] + H+ [cytosol] + Phosphate [cytosol]

42. Sn-glycerol-3-phosphoglycerol transport via ABC system (periplasm)
   ATP [cytosol] + H2O [cytosol] + Glycerophosphoglycerol [periplasm] → ADP [cytosol] + Glycerophosphoglycerol [cytosol] + H+ [cytosol] + Phosphate [cytosol]

43. D-galacturonate transport via proton symport, reversible (periplasm)
   D-Galacturonate [periplasm] + H+ [periplasm] ⇌ D-Galacturonate [cytosol] + H+ [cytosol]
   Genes: AZF00_RS02495 [WP_062383014_1]

44. D-glucuronate transport via proton symport, reversible (periplasm)
   D-Glucuronate [periplasm] + H+ [periplasm] ⇌ D-Glucuronate [cytosol] + H+ [cytosol]
   Genes: AZF00_RS02495 [WP_062383014_1]

45. L-glutamate transport via proton symport, reversible (periplasm)
   L-Glutamate [periplasm] + H+ [periplasm] ⇌ L-Glutamate [cytosol] + H+ [cytosol]
   Genes: AZF00_RS18250 [WP_008252956_1]

46. Sn-Glycerol 3-phosphate transport via ABC system (periplasm), EC 3.6.3.20
   ATP [cytosol] + H2O [cytosol] + Glycerol 3-phosphate [periplasm] → ADP [cytosol] + Glycerol 3-phosphate [cytosol] + H+ [cytosol] + Phosphate [cytosol]

47. Glycerol-3-phosphate : phosphate antiporter (periplasm)
   Phosphate [cytosol] + Glycerol 3-phosphate [periplasm] → Glycerol 3-phosphate [cytosol] + Phosphate [periplasm]

48. Glycerol transport via channel (periplasm)
   Glycerol [cytosol] ⇌ Glycerol [periplasm]
   Genes: none (spontaneous)

49. L-gulonate transport
   H+ [periplasm] + L-gulonate [periplasm] ⇌ H+ [cytosol] + L-gulonate [cytosol]

50. H2O transport via diffusion (periplasm)
   H2O [periplasm] ⇌ H2O [cytosol]
   Genes: none (spontaneous)

51. Hexanoate transport via proton symport, reversible (periplasm)
   H+ [periplasm] + Hexanoate (n-C6:0) [periplasm] ⇌ H+ [cytosol] + Hexanoate (n-C6:0) [cytosol]

52. ICITt kt
   H+ [periplasm] + Isocitrate [periplasm] ⇌ H+ [cytosol] + Isocitrate [cytosol]

53. KDO(2)-lipid IV A transport via ABC system (periplasm)
   ATP [cytosol] + H2O [cytosol] + KDO(2)-lipid IV(A) [cytosol] → ADP [cytosol] + H+ [cytosol] + Phosphate [cytosol] + KDO(2)-lipid IV(A) [periplasm]
   Genes: AZF00_RS14280 [WP_008251486_1] or AZF00_RS15925 [WP_008252071_1]

54. Methanol reversible transport via diffusion (periplasm)
   Methanol [periplasm] ⇌ Methanol [cytosol]
   Genes: none (spontaneous)

55. Nitrate transport in via proton symport (periplasm)
   H+ [periplasm] + Nitrate [periplasm] → H+ [cytosol] + Nitrate [cytosol]

56. Oxaloacetate transport via proton symport 2 H  periplasm
   2 H+ [periplasm] + Oxaloacetate [periplasm] → 2 H+ [cytosol] + Oxaloacetate [cytosol]
   Genes: AZF00_RS18390 [WP_062384653_1]

57. Phosphatidate transport via ABC system (n-C12:0, periplasm)
   ATP [cytosol] + H2O [cytosol] + 1,2-didodecanoyl-sn-glycerol 3-phosphate [cytosol] → ADP [cytosol] + H+ [cytosol] + Phosphate [cytosol] + 1,2-didodecanoyl-sn-glycerol 3-phosphate [periplasm]
   Genes: AZF00_RS14280 [WP_008251486_1] or AZF00_RS15925 [WP_008252071_1]

58. Phosphatidate transport via ABC system (n-C14:0, periplasm)
   ATP [cytosol] + H2O [cytosol] + 1,2-ditetradecanoyl-sn-glycerol 3-phosphate [cytosol] → ADP [cytosol] + H+ [cytosol] + Phosphate [cytosol] + 1,2-ditetradecanoyl-sn-glycerol 3-phosphate [periplasm]
   Genes: AZF00_RS14280 [WP_008251486_1] or AZF00_RS15925 [WP_008252071_1]

59. Phosphatidate transport via ABC system (n-C14:1, periplasm)
   ATP [cytosol] + H2O [cytosol] + 1,2-ditetradec-7-enoyl-sn-glycerol 3-phosphate [cytosol] → ADP [cytosol] + H+ [cytosol] + Phosphate [cytosol] + 1,2-ditetradec-7-enoyl-sn-glycerol 3-phosphate [periplasm]
   Genes: AZF00_RS14280 [WP_008251486_1] or AZF00_RS15925 [WP_008252071_1]

60. Phosphatidate transport via ABC system (n-C16:0, periplasm)
   ATP [cytosol] + H2O [cytosol] + 1,2-dihexadecanoyl-sn-glycerol 3-phosphate [cytosol] → ADP [cytosol] + H+ [cytosol] + Phosphate [cytosol] + 1,2-dihexadecanoyl-sn-glycerol 3-phosphate [periplasm]
   Genes: AZF00_RS14280 [WP_008251486_1] or AZF00_RS15925 [WP_008252071_1]

61. Phosphatidate transport via ABC system (n-C16:1, periplasm)
   ATP [cytosol] + H2O [cytosol] + 1,2-dihexadec-9-enoyl-sn-glycerol 3-phosphate [cytosol] → ADP [cytosol] + H+ [cytosol] + Phosphate [cytosol] + 1,2-dihexadec-9-enoyl-sn-glycerol 3-phosphate [periplasm]
   Genes: AZF00_RS14280 [WP_008251486_1] or AZF00_RS15925 [WP_008252071_1]

62. Phosphatidate transport via ABC system (n-C18:0, periplasm)
   ATP [cytosol] + H2O [cytosol] + 1,2-dioctadecanoyl-sn-glycerol 3-phosphate [cytosol] → ADP [cytosol] + H+ [cytosol] + Phosphate [cytosol] + 1,2-dioctadecanoyl-sn-glycerol 3-phosphate [periplasm]
   Genes: AZF00_RS14280 [WP_008251486_1] or AZF00_RS15925 [WP_008252071_1]

63. Phosphatidate transport via ABC system (n-C18:1, periplasm)
   ATP [cytosol] + H2O [cytosol] + 1,2-dioctadec-11-enoyl-sn-glycerol 3-phosphate [cytosol] → ADP [cytosol] + H+ [cytosol] + Phosphate [cytosol] + 1,2-dioctadec-11-enoyl-sn-glycerol 3-phosphate [periplasm]
   Genes: AZF00_RS14280 [WP_008251486_1] or AZF00_RS15925 [WP_008252071_1]

64. Phenylacetic acid transport via sodium symport MSF
   Sodium [periplasm] + Phenylacetic acid [periplasm] ⇌ Sodium [cytosol] + Phenylacetic acid [cytosol]

65. Phosphatidylethanolamine transport via ABC system (n-C12:0, periplasm)
   ATP [cytosol] + H2O [cytosol] + Phosphatidylethanolamine (didodecanoyl, n-C12:0) [cytosol] → ADP [cytosol] + H+ [cytosol] + Phosphate [cytosol] + Phosphatidylethanolamine (didodecanoyl, n-C12:0) [periplasm]
   Genes: msbA [WP_008247679_1] or AZF00_RS14280 [WP_008251486_1] or AZF00_RS15925 [WP_008252071_1]

66. Phosphatidylethanolamine transport via ABC system (n-C14:0, periplasm)
   ATP [cytosol] + H2O [cytosol] + Phosphatidylethanolamine (ditetradecanoyl, n-C14:0) [cytosol] → ADP [cytosol] + H+ [cytosol] + Phosphate [cytosol] + Phosphatidylethanolamine (ditetradecanoyl, n-C14:0) [periplasm]
   Genes: AZF00_RS14280 [WP_008251486_1] or AZF00_RS15925 [WP_008252071_1]

67. Phosphatidylethanolamine transport via ABC system (n-C14:1, periplasm)
   ATP [cytosol] + H2O [cytosol] + Phosphatidylethanolamine (ditetradec-7-enoyl, n-C14:1) [cytosol] → ADP [cytosol] + H+ [cytosol] + Phosphate [cytosol] + Phosphatidylethanolamine (ditetradec-7-enoyl, n-C14:1) [periplasm]
   Genes: AZF00_RS14280 [WP_008251486_1] or AZF00_RS15925 [WP_008252071_1]

68. Phosphatidylethanolamine transport via ABC system (n-C16:0, periplasm)
   ATP [cytosol] + H2O [cytosol] + Phosphatidylethanolamine (dihexadecanoyl, n-C16:0) [cytosol] → ADP [cytosol] + H+ [cytosol] + Phosphate [cytosol] + Phosphatidylethanolamine (dihexadecanoyl, n-C16:0) [periplasm]
   Genes: msbA [WP_008247679_1] or AZF00_RS14280 [WP_008251486_1] or AZF00_RS15925 [WP_008252071_1]

69. Phosphatidylethanolamine transport via ABC system (n-C16:1, periplasm)
   ATP [cytosol] + H2O [cytosol] + Phosphatidylethanolamine (dihexadec-9enoyl, n-C16:1) [cytosol] → ADP [cytosol] + H+ [cytosol] + Phosphate [cytosol] + Phosphatidylethanolamine (dihexadec-9enoyl, n-C16:1) [periplasm]
   Genes: msbA [WP_008247679_1] or AZF00_RS14280 [WP_008251486_1] or AZF00_RS15925 [WP_008252071_1]

70. Phosphatidylethanolamine transport via ABC system (n-C18:0, periplasm)
   ATP [cytosol] + H2O [cytosol] + Phosphatidylethanolamine (dioctadecanoyl, n-C18:0) [cytosol] → ADP [cytosol] + H+ [cytosol] + Phosphate [cytosol] + Phosphatidylethanolamine (dioctadecanoyl, n-C18:0) [periplasm]
   Genes: msbA [WP_008247679_1] or AZF00_RS14280 [WP_008251486_1] or AZF00_RS15925 [WP_008252071_1]

71. Phosphatidylethanolamine transport via ABC system (n-C18:1, periplasm)
   ATP [cytosol] + H2O [cytosol] + Phosphatidylethanolamine (dioctadec-11-enoyl, n-C18:1) [cytosol] → ADP [cytosol] + H+ [cytosol] + Phosphate [cytosol] + Phosphatidylethanolamine (dioctadec-11-enoyl, n-C18:1) [periplasm]
   Genes: msbA [WP_008247679_1] or AZF00_RS14280 [WP_008251486_1] or AZF00_RS15925 [WP_008252071_1]

72. Phosphatidylglycerol transport via ABC system (n-C12:0, periplasm)
   ATP [cytosol] + H2O [cytosol] + Phosphatidylglycerol (didodecanoyl, n-C12:0) [cytosol] → ADP [cytosol] + H+ [cytosol] + Phosphate [cytosol] + Phosphatidylglycerol (didodecanoyl, n-C12:0) [periplasm]
   Genes: AZF00_RS14280 [WP_008251486_1] or AZF00_RS15925 [WP_008252071_1]

73. Phosphatidylglycerol transport via ABC system (n-C14:0, periplasm)
   ATP [cytosol] + H2O [cytosol] + Phosphatidylglycerol (ditetradecanoyl, n-C14:0) [cytosol] → ADP [cytosol] + H+ [cytosol] + Phosphate [cytosol] + Phosphatidylglycerol (ditetradecanoyl, n-C14:0) [periplasm]
   Genes: AZF00_RS14280 [WP_008251486_1] or AZF00_RS15925 [WP_008252071_1]

74. Phosphatidylglycerol transport via ABC system (n-C14:1, periplasm)
   ATP [cytosol] + H2O [cytosol] + Phosphatidylglycerol (ditetradec-7-enoyl, n-C14:1) [cytosol] → ADP [cytosol] + H+ [cytosol] + Phosphate [cytosol] + Phosphatidylglycerol (ditetradec-7-enoyl, n-C14:1) [periplasm]
   Genes: AZF00_RS14280 [WP_008251486_1] or AZF00_RS15925 [WP_008252071_1]

75. Phosphatidylglycerol transport via ABC system (n-C16:0, periplasm)
   ATP [cytosol] + H2O [cytosol] + Phosphatidylglycerol (dihexadecanoyl, n-C16:0) [cytosol] → ADP [cytosol] + H+ [cytosol] + Phosphate [cytosol] + Phosphatidylglycerol (dihexadecanoyl, n-C16:0) [periplasm]
   Genes: AZF00_RS14280 [WP_008251486_1] or AZF00_RS15925 [WP_008252071_1]

76. Phosphatidylglycerol transport via ABC system (n-C16:1, periplasm)
   ATP [cytosol] + H2O [cytosol] + Phosphatidylglycerol (dihexadec-9-enoyl, n-C16:1) [cytosol] → ADP [cytosol] + H+ [cytosol] + Phosphate [cytosol] + Phosphatidylglycerol (dihexadec-9-enoyl, n-C16:1) [periplasm]
   Genes: AZF00_RS14280 [WP_008251486_1] or AZF00_RS15925 [WP_008252071_1]

77. Phosphatidylglycerol transport via ABC system (n-C18:0, periplasm)
   ATP [cytosol] + H2O [cytosol] + Phosphatidylglycerol (dioctadecanoyl, n-C18:0) [cytosol] → ADP [cytosol] + H+ [cytosol] + Phosphate [cytosol] + Phosphatidylglycerol (dioctadecanoyl, n-C18:0) [periplasm]
   Genes: AZF00_RS14280 [WP_008251486_1] or AZF00_RS15925 [WP_008252071_1]

78. Phosphatidylglycerol transport via ABC system (n-C18:1, periplasm)
   ATP [cytosol] + H2O [cytosol] + Phosphatidylglycerol (dioctadec-11-enoyl, n-C18:1) [cytosol] → ADP [cytosol] + H+ [cytosol] + Phosphate [cytosol] + Phosphatidylglycerol (dioctadec-11-enoyl, n-C18:1) [periplasm]
   Genes: AZF00_RS14280 [WP_008251486_1] or AZF00_RS15925 [WP_008252071_1]

79. Phosphatidylglycerophosphate transport via ABC system (n-C12:0, periplasm)
   ATP [cytosol] + H2O [cytosol] + Phosphatidylglycerophosphate (didodecanoyl, n-C12:0) [cytosol] → ADP [cytosol] + H+ [cytosol] + Phosphate [cytosol] + Phosphatidylglycerophosphate (didodecanoyl, n-C12:0) [periplasm]
   Genes: msbA [WP_008247679_1] or AZF00_RS14280 [WP_008251486_1] or AZF00_RS15925 [WP_008252071_1]

80. Phosphatidylglycerophosphate transport via ABC system (n-C14:0, periplasm)
   ATP [cytosol] + H2O [cytosol] + Phosphatidylglycerophosphate (ditetradecanoyl, n-C14:0) [cytosol] → ADP [cytosol] + H+ [cytosol] + Phosphate [cytosol] + Phosphatidylglycerophosphate (ditetradecanoyl, n-C14:0) [periplasm]
   Genes: AZF00_RS14280 [WP_008251486_1] or AZF00_RS15925 [WP_008252071_1]

81. Phosphatidylglycerophosphate transport via ABC system (n-C14:1, periplasm)
   ATP [cytosol] + H2O [cytosol] + Phosphatidylglycerophosphate (ditetradec-7-enoyl, n-C14:1) [cytosol] → ADP [cytosol] + H+ [cytosol] + Phosphate [cytosol] + Phosphatidylglycerophosphate (ditetradec-7-enoyl, n-C14:1) [periplasm]
   Genes: AZF00_RS14280 [WP_008251486_1] or AZF00_RS15925 [WP_008252071_1]

82. Phosphatidylglycerophosphate transport via ABC system (n-C16:0, periplasm)
   ATP [cytosol] + H2O [cytosol] + Phosphatidylglycerophosphate (dihexadecanoyl, n-C16:0) [cytosol] → ADP [cytosol] + H+ [cytosol] + Phosphate [cytosol] + Phosphatidylglycerophosphate (dihexadecanoyl, n-C16:0) [periplasm]
   Genes: msbA [WP_008247679_1] or AZF00_RS14280 [WP_008251486_1] or AZF00_RS15925 [WP_008252071_1]

83. Phosphatidylglycerophosphate transport via ABC system (n-C16:1, periplasm)
   ATP [cytosol] + H2O [cytosol] + Phosphatidylglycerophosphate (dihexadec-9-enoyl, n-C16:1) [cytosol] → ADP [cytosol] + H+ [cytosol] + Phosphate [cytosol] + Phosphatidylglycerophosphate (dihexadec-9-enoyl, n-C16:1) [periplasm]
   Genes: msbA [WP_008247679_1] or AZF00_RS14280 [WP_008251486_1] or AZF00_RS15925 [WP_008252071_1]

84. Phosphatidylglycerophosphate transport via ABC system (n-C18:0, periplasm)
   ATP [cytosol] + H2O [cytosol] + Phosphatidylglycerophosphate (dioctadecanoyl, n-C18:0) [cytosol] → ADP [cytosol] + H+ [cytosol] + Phosphate [cytosol] + Phosphatidylglycerophosphate (dioctadecanoyl, n-C18:0) [periplasm]
   Genes: msbA [WP_008247679_1] or AZF00_RS14280 [WP_008251486_1] or AZF00_RS15925 [WP_008252071_1]

85. Phosphatidylglycerophosphate transport via ABC system (n-C18:1, periplasm)
   ATP [cytosol] + H2O [cytosol] + Phosphatidylglycerophosphate (dioctadec-11-enoyl, n-C18:1) [cytosol] → ADP [cytosol] + H+ [cytosol] + Phosphate [cytosol] + Phosphatidylglycerophosphate (dioctadec-11-enoyl, n-C18:1) [periplasm]
   Genes: msbA [WP_008247679_1] or AZF00_RS14280 [WP_008251486_1] or AZF00_RS15925 [WP_008252071_1]

86. H+/Propionate symporter (periplasm)
   H+ [periplasm] + Propionate (n-C3:0) [periplasm] → H+ [cytosol] + Propionate (n-C3:0) [cytosol]
   Genes: AZF00_RS13975 [WP_008251359_1]

87. Na+/Propionate symporter (periplasm)
   Sodium [periplasm] + Propionate (n-C3:0) [periplasm] → Sodium [cytosol] + Propionate (n-C3:0) [cytosol]
   Genes: AZF00_RS13975 [WP_008251359_1]

88. L-Prolinylglycine (Pro-Gly) transport via ABC system (periplasm)
   ATP [cytosol] + H2O [cytosol] + L-Prolinylglycine [periplasm] → ADP [cytosol] + H+ [cytosol] + Phosphate [cytosol] + L-Prolinylglycine [cytosol]

89. Putrescine transport via ABC system (periplasm), EC 3.6.3.31
   ATP [cytosol] + H2O [cytosol] + Putrescine [periplasm] → ADP [cytosol] + H+ [cytosol] + Phosphate [cytosol] + Putrescine [cytosol]
   Genes: AZF00_RS13630 [WP_062384024_1] or (AZF00_RS15405 [WP_008251865_1] and AZF00_RS15410 [WP_008251866_1] and AZF00_RS15415 [WP_008251868_1] and AZF00_RS13630 [WP_062384024_1])

90. P XYLtpp
   P-methyltoluene [periplasm] ⇌ P-methyltoluene [cytosol]

91. Pyruvate reversible transport via proton symport (periplasm)
   H+ [periplasm] + Pyruvate [periplasm] ⇌ H+ [cytosol] + Pyruvate [cytosol]
   Genes: AZF00_RS13975 [WP_008251359_1]

92. Pyruvate transport via sodium symport
   Sodium [periplasm] + Pyruvate [periplasm] → Sodium [cytosol] + Pyruvate [cytosol]
   Genes: AZF00_RS13975 [WP_008251359_1]

93. Salmochelin S4 transport via ABC system periplasm
   ATP [cytosol] + H2O [cytosol] + Salmochelin-S4 [cytosol] → ADP [cytosol] + H+ [cytosol] + Phosphate [cytosol] + Salmochelin-S4 [periplasm]
   Genes: AZF00_RS01390 [WP_062382693_1]

94. Sulfite transport via ABC system (periplasm)
   ATP [cytosol] + H2O [cytosol] + Sulfite [periplasm] → ADP [cytosol] + H+ [cytosol] + Phosphate [cytosol] + Sulfite [cytosol]
   Genes: AZF00_RS08470 [WP_008247897_1] and cysW [WP_008247899_1] and cysT [WP_008247911_1] and AZF00_RS08485 [WP_008247919_1]

95. D Tartrate facilitated transport periplasm
   D-tartrate [periplasm] ⇌ D-tartrate [cytosol]

96. Taurine transport via ABC system (periplasm), EC 3.6.3.36
   ATP [cytosol] + H2O [cytosol] + Taurine [periplasm] → ADP [cytosol] + H+ [cytosol] + Phosphate [cytosol] + Taurine [cytosol]

97. L-threonine efflux transport via proton antiport (periplasm)
   L-Threonine [cytosol] + H+ [periplasm] → H+ [cytosol] + L-Threonine [periplasm]
   Genes: AZF00_RS18390 [WP_062384653_1]

98. Toluene transport via diffusion
   Toluene [periplasm] ⇌ Toluene [cytosol]

99. Arsenate reversible transport via symport (periplasm)
   H+ [periplasm] + Arsenate [periplasm] ⇌ Arsenate [cytosol] + H+ [cytosol]

100. Arsenate transporter via sodium antiport (periplasm)
   Arsenate [cytosol] + Sodium [periplasm] → Sodium [cytosol] + Arsenate [periplasm]
   Genes: arsB [WP_062383712_1]

101. D-arabinose transport via ABC system (periplasm)
   ATP [cytosol] + H2O [cytosol] + D Arabinose [periplasm] → ADP [cytosol] + H+ [cytosol] + Phosphate [cytosol] + D Arabinose [cytosol]

102. D-arabinose transport via proton antiport (periplasm)
   H+ [periplasm] + D Arabinose [cytosol] → H+ [cytosol] + D Arabinose [periplasm]

103. Indole transport via proton symport, irreversible (periplasm)
   H+ [cytosol] + Indole [cytosol] → H+ [periplasm] + Indole [periplasm]
   Genes: AZF00_RS06770 [WP_081482601_1] or (AZF00_RS06775 [WP_008247229_1] and AZF00_RS06770 [WP_081482601_1]) or (AZF00_RS06775 [WP_008247229_1] and AZF00_RS00690 [WP_008253354_1] and AZF00_RS06770 [WP_081482601_1])

104. Indole transport via proton symport, reversible (periplasm)
   H+ [periplasm] + Indole [periplasm] ⇌ H+ [cytosol] + Indole [cytosol]

Subsystem: Transport, Inner Membrane